# RNA processing > RNA modification > acetylation

Organism: Brassica napus
Source: MapMan bin assignment (PLAZA 5.0)

RNA processing > RNA modification > acetylation > tRNA/rRNA cytidine acetyltransferase (4):
- A08p33940
- A09p50770
- C08p13730
- C08p33490

RNA processing > RNA modification > acetylation > adaptor protein (4):
- A03p05610
- A10p25410
- C03p06560
- C09p64480

Identifier: 16.5.9
Parent bin: RNA processing > RNA modification
Child terms with annotated genes: RNA processing > RNA modification > acetylation > tRNA/rRNA cytidine acetyltransferase (4); RNA processing > RNA modification > acetylation > adaptor protein (4)
